Organism: Bradyrhizobium huanghuaihaiense. Proteins placed by automatic annotation (unreviewed entries).

Other members. Genes: lspA (IQ16_04695, A0A562RER3)

Pathway: lipoprotein biosynthesis (signal peptide cleavage) (protein modification) in Bradyrhizobium huanghuaihaiense.
